Phenylalanine metabolism - Haemophilus haemolyticus
KEGG pathway hhz00360
Organism: Haemophilus haemolyticus (Prokaryotes > Bacteria > other Gammaproteobacteria > Haemophilus)
Derived from the reference map by orthology, which does not show that the pathway is active here.
Class: Metabolism > Amino acid metabolism

Reactions
* Phenylpyruvate <=> L-Phenylalanine. L-Phenylalanine + 2-Oxoglutarate <=> Phenylpyruvate + L-Glutamate (R00694, EC 2.6.1.1, 2.6.1.9). Catalysed by aspartate aminotransferase: aspC (NCTC10839_01603); histidinol-phosphate aminotransferase: hisC2 (NCTC10839_01119).
